Vitamin B6 metabolism - Pseudorhizobium banfieldiae
KEGG pathway rht00750
Organism: Pseudorhizobium banfieldiae (Prokaryotes > Bacteria > Alphaproteobacteria > Pseudorhizobium)
Derived from the reference map by orthology, which does not show that the pathway is active here.
Class: Metabolism > Metabolism of cofactors and vitamins

Pyridoxal phosphate biosynthesis, erythrose-4P => pyridoxal-P (module M00124, partly present):
Step 1: D-Erythrose 4-phosphate <=> 4-Phospho-D-erythronate. Reaction R01825. No gene is listed for this step.
Step 2: 4-Phospho-D-erythronate <=> 2-Oxo-3-hydroxy-4-phosphobutanoate. Reaction R04210. No gene is listed for this step.
Step 3: 2-Oxo-3-hydroxy-4-phosphobutanoate <=> O-Phospho-4-hydroxy-L-threonine. O-Phospho-4-hydroxy-L-threonine + 2-Oxoglutarate <=> 2-Oxo-3-hydroxy-4-phosphobutanoate + L-Glutamate (R05085, EC 2.6.1.52). Catalysed by phosphoserine aminotransferase: serC (NT26_2649).
Step 4: O-Phospho-4-hydroxy-L-threonine => 2-Amino-3-oxo-4-phosphonooxybutyrate. O-Phospho-4-hydroxy-L-threonine + NAD+ <=> 2-Amino-3-oxo-4-phosphonooxybutyrate + NADH + H+ (R05681, EC 1.1.1.262). Catalysed by 4-hydroxythreonine-4-phosphate dehydrogenase: pdxA (NT26_1136).
Step 5: 2-Amino-3-oxo-4-phosphonooxybutyrate => 3-Amino-2-oxopropyl phosphate. 2-Amino-3-oxo-4-phosphonooxybutyrate <=> 3-Amino-2-oxopropyl phosphate + CO2 (R07406, EC 1.1.1.262). Catalysed by 4-hydroxythreonine-4-phosphate dehydrogenase: pdxA.
Step 6: 3-Amino-2-oxopropyl phosphate => Pyridoxine phosphate. 3-Amino-2-oxopropyl phosphate + 1-Deoxy-D-xylulose 5-phosphate <=> Pyridoxine phosphate + Orthophosphate + 2 H2O (R05838, EC 2.6.99.2). Catalysed by pyridoxine 5-phosphate synthase: pdxJ (NT26_2089).
Step 7: Pyridoxine phosphate => Pyridoxal phosphate. Pyridoxine phosphate + Oxygen <=> Hydrogen peroxide + Pyridoxal phosphate (R00278, EC 1.4.3.5). Catalysed by pyridoxamine 5'-phosphate oxidase: pdxH (NT26_0509).

Further reactions:
* O-Phospho-4-hydroxy-L-threonine => 4-Hydroxy-L-threonine. O-Phospho-4-hydroxy-L-threonine + H2O <=> 4-Hydroxy-L-threonine + Orthophosphate (R05086, EC 4.2.3.1). Catalysed by threonine synthase: thrC (NT26_0532).
* Pyridoxal => Pyridoxal phosphate. ATP + Pyridoxal <=> ADP + Pyridoxal phosphate (R00174, EC 2.7.1.35). Catalysed by pyridoxine kinase: pdxK (NT26_3802).
* Pyridoxine <=> Pyridoxal. Pyridoxine + Oxygen <=> Pyridoxal + Hydrogen peroxide (R01711, EC 1.4.3.5). Catalysed by pyridoxamine 5'-phosphate oxidase: pdxH.
* Pyridoxine => Pyridoxine phosphate. ATP + Pyridoxine <=> ADP + Pyridoxine phosphate (R01909, EC 2.7.1.35). Catalysed by pyridoxine kinase: pdxK.
* Pyridoxamine phosphate => Pyridoxal phosphate. Pyridoxamine phosphate + H2O + Oxygen <=> Pyridoxal phosphate + Ammonia + Hydrogen peroxide (R00277, EC 1.4.3.5). Catalysed by pyridoxamine 5'-phosphate oxidase: pdxH.
* Pyridoxamine <=> Pyridoxal. Pyridoxamine + H2O + Oxygen <=> Pyridoxal + Ammonia + Hydrogen peroxide (R01710, EC 1.4.3.5). Catalysed by pyridoxamine 5'-phosphate oxidase: pdxH.
* Pyridoxamine => Pyridoxamine phosphate. ATP + Pyridoxamine <=> ADP + Pyridoxamine phosphate (R02493, EC 2.7.1.35). Catalysed by pyridoxine kinase: pdxK.
